# Klhl24
Organism: Mus musculus (translated from human by orthology)
Evidence: text mining, prediction, high-throughput screens or automatic expansion of pathway diagrams; not curated as such by hand
Identifier: Q8BRG6
Protein name: Kelch-like protein 24

Text-mined or predicted regulation:
- Transcription factors without a cited paper, each regulates transcription of Klhl24: Cebpa, E2f4, Ets1, Fos, Foxa1, Gata2, Gata3, Hnf4a, Stat1, Tfap2c [PAZAR, DoRothEA confidence D]; Cebpz, Foxk1, Mbd1, Nfya, Nfyb, Tgif2, Usf1, Usf2 [ReMap, DoRothEA confidence D]; Mitf [ARACNe-GTEx, PAZAR, DoRothEA confidence D]